Pentose phosphate pathway in Candidatus Comchoanobacter bicostacola Comchoano-1

Genome GCF_024172705.1 (Gammaproteobacteria); 3 of 8 orthologous groups present.

- Rpe, Ribulose-5-phosphate 3-epimerase (COG0036; EC 5.1.3.1): MMH89_RS00345 (WP_258568400.1, 209 aa)
- RpiA, Ribose 5-phosphate isomerase A (COG0120; EC 5.3.1.6): MMH89_RS04660 (WP_258568288.1, 213 aa)
- TktA, Transketolase (COG0021; EC 2.2.1.1): MMH89_RS04690 (WP_258568294.1, 631 aa)
Not found in this genome: Zwf (COG0364), Pgl (COG0363), Gnd (COG0362), RpiB (COG0698), TalB (COG0176)
